Hedgehog signaling pathway - fly - Nomascus leucogenys (northern white-cheeked gibbon)
KEGG pathway nle04341
Organism: Nomascus leucogenys (northern white-cheeked gibbon) (Eukaryotes > Animals > Mammals > Primates)
The steps and any description are KEGG's general ones. This genome's genes are matched to them by orthology.
Class: Environmental Information Processing > Signal transduction

Interactions and regulation (reference wiring, genes placed by orthology)
* PTCH1 inhibits SMO.
* SMURF1/SMURF2 activates PTCH1.
* STK36 inhibits SUFU.
* GRK6/GRK5/GRK4 activates SMO by phosphorylation.
* PRKACA/PRKACB/PRKACG activates SMO by phosphorylation.
* CSNK1A1L group (CSNK1A1L, CSNK1A1, CSNK1G3, CSNK1G2, CSNK1G1, 100607246 [CSNK1E]) activates SMO by phosphorylation.

Genes
* GSK3B (100606885): glycogen synthase kinase-3 beta isoform X1 [K03083; EC 2.7.11.26]
* SKP1 (100596865): S-phase kinase-associated protein 1 [K03094]
* CUL1 (100580180): cullin-1 isoform X1 [K03347]
* BTRC (100583099): F-box/WD repeat-containing protein 1A isoform X1 [K03362]
* FBXW11 (100605260): F-box/WD repeat-containing protein 11 isoform X7 [K03362]
* RBX1 (100596079): E3 ubiquitin-protein ligase RBX1 isoform X1 [K03868; EC 2.3.2.32]
* CUL3 (100595081): cullin 3 [K03869]
* PRKACA (100579779): cAMP-dependent protein kinase catalytic subunit alpha [K04345; EC 2.7.11.11]
* PRKACB (100583577): cAMP-dependent protein kinase catalytic subunit beta isoform X8 [K04345; EC 2.7.11.11]
* PRKACG (100607741): LOW QUALITY PROTEIN: cAMP-dependent protein kinase catalytic subunit gamma [K04345; EC 2.7.11.11]
* BMP4 (100586277): bone morphogenetic protein 4 isoform X1 [K04662]
* SMURF1 (100583345): E3 ubiquitin-protein ligase SMURF1 isoform X1 [K04678; EC 2.3.2.26]
* SMURF2 (100603634): E3 ubiquitin-protein ligase SMURF2 isoform X1 [K04678; EC 2.3.2.26]
* PTCH1 (100581789): protein patched homolog 1 isoform X1 [K06225]
* SMO (100585701): smoothened homolog isoform X1 [K06226]
* STK36 (100603804): serine/threonine-protein kinase 36 isoform X1 [K06228; EC 2.7.11.1]
* SUFU (100593147): suppressor of fused homolog isoform X2 [K06229]
* GRK6 (100592067): G protein-coupled receptor kinase 6 isoform X1 [K08291; EC 2.7.11.16]
* GRK5 (100593251): G protein-coupled receptor kinase 5 [K08291; EC 2.7.11.16]
* GRK4 (100595255): G protein-coupled receptor kinase 4 isoform X1 [K08291; EC 2.7.11.16]
* CSNK1A1L (100585848): casein kinase I [K08957; EC 2.7.11.1]
* CSNK1A1 (100595404): casein kinase I isoform X3 [K08957; EC 2.7.11.1]
* CSNK1G3 (100580573): casein kinase I isoform X1 [K08958; EC 2.7.11.1]
* CSNK1G2 (100586258): casein kinase I [K08958; EC 2.7.11.1]
* CSNK1G1 (100599706): casein kinase I isoform X1 [K08958; EC 2.7.11.1]
* 100607246: casein kinase I isoform X1 [K08960; EC 2.7.11.1]
* EN2 (100581025): homeobox protein engrailed [K09319]
* EN1 (100602460): homeobox protein engrailed [K09319]
* SPOPL (100585365): speckle-type POZ protein [K10523]
* SPOP (100587478): speckle-type POZ protein [K10523]
* HHAT (100598604): protein-cysteine N-palmitoyltransferase HHAT [K24678; EC 2.3.1.-]
* DISP1 (100584488): protein dispatched 1 [K24680]
